Carbon fixation in photosynthetic organisms - Jeongeupia wiesaeckerbachi
KEGG pathway jwk00710
Organism: Jeongeupia wiesaeckerbachi (Prokaryotes > Bacteria > Betaproteobacteria > Jeongeupia)
Genes are placed on KEGG's reference pathway by orthology. The organism may not use every step.
Only part of this genome's gene assignments is listed here.
Class: Metabolism > Energy metabolism

## Reductive pentose phosphate cycle (Calvin cycle) (module M00165, partly present)
1) CO2 + D-Ribulose 1,5-bisphosphate => 3-Phospho-D-glycerate. Reaction R00024.
2) 3-Phospho-D-glycerate => 3-Phospho-D-glyceroyl phosphate. Reaction R01512.
3) 3-Phospho-D-glyceroyl phosphate => D-Glyceraldehyde 3-phosphate. D-Glyceraldehyde 3-phosphate + Orthophosphate + NAD+ <=> 3-Phospho-D-glyceroyl phosphate + NADH + H+ (R01061, EC 1.2.1.12). Catalysed by glyceraldehyde 3-phosphate dehydrogenase (phosphorylating): gap (R0382_000067).
4) D-Glyceraldehyde 3-phosphate <=> Glycerone phosphate (R01015, EC 5.3.1.1). Catalysed by triosephosphate isomerase (TIM): tpiA (R0382_000168), tpiA (R0382_000228), tpiA (R0382_000868).
5) D-Glyceraldehyde 3-phosphate + Glycerone phosphate => D-Fructose 1,6-bisphosphate. D-Fructose 1,6-bisphosphate <=> Glycerone phosphate + D-Glyceraldehyde 3-phosphate (R01068, EC 4.1.2.13). Catalysed by fructose-bisphosphate aldolase, class II: fba (R0382_000568).
6) D-Fructose 1,6-bisphosphate => D-Fructose 6-phosphate. Reaction R00762.
7) D-Fructose 6-phosphate + D-Glyceraldehyde 3-phosphate <=> D-Erythrose 4-phosphate + D-Xylulose 5-phosphate (R01067, EC 2.2.1.1). Catalysed by transketolase: tkt (R0382_001623).
8) D-Erythrose 4-phosphate + Glycerone phosphate => Sedoheptulose 1,7-bisphosphate. Sedoheptulose 1,7-bisphosphate <=> Glycerone phosphate + D-Erythrose 4-phosphate (R01829, EC 4.1.2.13). Catalysed by fructose-bisphosphate aldolase, class II: fba.
9) From the product of step 7: D-Erythrose 4-phosphate + D-Fructose 6-phosphate => Sedoheptulose 7-phosphate + D-Glyceraldehyde 3-phosphate. Sedoheptulose 7-phosphate + D-Glyceraldehyde 3-phosphate <=> D-Erythrose 4-phosphate + D-Fructose 6-phosphate (R08575, EC 2.2.1.2). Catalysed by transaldolase: tal (R0382_000669).
10) From the product of step 8: Sedoheptulose 1,7-bisphosphate => Sedoheptulose 7-phosphate. Reaction R01845.
11) Sedoheptulose 7-phosphate + D-Glyceraldehyde 3-phosphate <=> D-Ribose 5-phosphate + D-Xylulose 5-phosphate (R01641, EC 2.2.1.1). Catalysed by transketolase: tkt.
12) D-Ribose 5-phosphate <=> D-Ribulose 5-phosphate (R01056, EC 5.3.1.6). Catalysed by ribose 5-phosphate isomerase A: rpiA (R0382_000493).
13) From the product of step 11: D-Xylulose 5-phosphate => D-Ribulose 5-phosphate. D-Ribulose 5-phosphate <=> D-Xylulose 5-phosphate (R01529, EC 5.1.3.1). Catalysed by ribulose-phosphate 3-epimerase: rpe (R0382_003000).
14) D-Ribulose 5-phosphate => D-Ribulose 1,5-bisphosphate. Reaction R01523.

## C4-dicarboxylic acid cycle, NADP - malic enzyme type (module M00172, partly present)
1) Phosphoenolpyruvate => Oxaloacetate. Orthophosphate + Oxaloacetate <=> H2O + Phosphoenolpyruvate + CO2 (R00345, EC 4.1.1.31). Catalysed by phosphoenolpyruvate carboxylase: ppc (R0382_001584).
2) Oxaloacetate => (S)-Malate. Reaction R00343.
3) (S)-Malate <=> Pyruvate + CO2. (S)-Malate + NADP+ <=> Pyruvate + CO2 + NADPH + H+ (R00216, EC 1.1.1.40). Catalysed by malate dehydrogenase (oxaloacetate-decarboxylating)(NADP+): R0382_002748.
4) Pyruvate => Phosphoenolpyruvate. Reaction R00206.
